Organism: Glycomyces paridis. Proteins placed by automatic annotation (unreviewed entries).

Other members. Genes: pafA (E9998_18685, A0A4S8P785)

Pathway: protein pupylation (protein modification) in Glycomyces paridis.
